SLC22A25
Organism: Homo sapiens
Evidence: text mining, prediction, high-throughput screens or automatic expansion of pathway diagrams; not curated as such by hand
Identifier: Q6T423
Protein name: Solute carrier family 22 member 25

Text-mined or predicted regulation:
- Transcription factors without a cited paper, each regulates transcription of SLC22A25: CEBPA, CTCF, ESR1, FOXA1, GATA2, TFAP2C [PAZAR, DoRothEA confidence D]

Intercellular roles and location: cell surface, receptor, transmembrane, transporter